A KEGG organism pathway
Organism: Trichoderma asperellum (Eukaryotes > Fungi > Ascomycetes > Sordariomycetes)
Projected from a reference pathway through KEGG orthologs, so not all of it need apply to this organism.

Genes:
  TrAFT101_007443 (36609447): AMP deaminase [K01490; EC 3.5.4.6]
  AMD1 (36615157): AMP deaminase [K01490; EC 3.5.4.6]
  TrAFT101_000138 (36609608): sodium/potassium-transporting ATPase subunit alpha [K01539; EC 7.2.2.13]
  TrAFT101_003120 (36611816): sodium/potassium-transporting ATPase subunit alpha [K01539; EC 7.2.2.13]
  TrAFT101_006446 (36611224): enolase 1/2/3 [K01689; EC 4.2.1.11]
  TrAFT101_007496 (36618350): enolase 1/2/3 [K01689; EC 4.2.1.11]
  TrAFT101_003190 (36613362): collagen type I alpha [K06236]
  TrAFT101_010281 (90967148): myosin heavy chain 9/10/11/14 [K10352]
  CAP1 (36615938): F-actin-capping protein subunit alpha [K10364]
  CAP2 (36614566): F-actin-capping protein subunit beta [K10365]

Name of this pathway: Cytoskeleton in muscle cells - Trichoderma asperellum
KEGG pathway tasp04820
Class: Cellular Processes > Cell motility
